MapMan bin: Chromatin organisation > nucleosome remodeling > SWI/SNF chromatin remodeling complexes > core modules > component SWI3
Species: Spirodela polyrhiza
Database: MapMan bin assignment (MapMan store resource 545)
Identifier: 12.4.1.1.2
Parent bin: Chromatin organisation > nucleosome remodeling > SWI/SNF chromatin remodeling complexes > core modules

Genes assigned to this bin (4):
- spipo2g0103300
- spipo5g0014800
- spipo9g0043900
- spipo9g0059600
